# Cell cycle organisation > cell cycle control > cyclin-dependent regulation > cyclin activities

Organism: Aegilops tauschii
Source: MapMan bin assignment (PLAZA 5.0)

Cell cycle organisation > cell cycle control > cyclin-dependent regulation > cyclin activities > cyclin (CYCA) (4):
AET5Gv20291500, AET4Gv20631300, AET5Gv20207600, AET4Gv20162900

Cell cycle organisation > cell cycle control > cyclin-dependent regulation > cyclin activities > cyclin (CYL1) (1):
AET4Gv20867900

Cell cycle organisation > cell cycle control > cyclin-dependent regulation > cyclin activities > cyclin (SDS) (2):
- AET4Gv20597600
- AET4Gv20619200

Cell cycle organisation > cell cycle control > cyclin-dependent regulation > cyclin activities > cyclin (CYCB) (5):
- AET3Gv20755000
- AET2Gv20899100
- AET3Gv20432900
- AET1Gv20733700
- AET7Gv21324400

Cell cycle organisation > cell cycle control > cyclin-dependent regulation > cyclin activities > cyclin (CYCC) (2):
AET5Gv20657400 AET6Gv20863700

Cell cycle organisation > cell cycle control > cyclin-dependent regulation > cyclin activities > cyclin (CYCD) (12):
AET1Gv21048300, AET2Gv20342000, AET4Gv20167100, AET4Gv20287600, AET4Gv20640500, AET5Gv20194200, AET5Gv20406000, AET5Gv20490400, AET5Gv20581600, AET5Gv20582400, AET6Gv20776200, AET7Gv21231200

Cell cycle organisation > cell cycle control > cyclin-dependent regulation > cyclin activities > cyclin (CYCH) (1):
- AET4Gv20139500

Cell cycle organisation > cell cycle control > cyclin-dependent regulation > cyclin activities > cyclin (CYCJ) (1):
AET4Gv20582400

Cell cycle organisation > cell cycle control > cyclin-dependent regulation > cyclin activities > cyclin (CYCP) (6):
- AET1Gv20545700
- AET1Gv20607000
- AET2Gv20874400
- AET2Gv20917200
- AET2Gv21055800
- AET6Gv20630100

Cell cycle organisation > cell cycle control > cyclin-dependent regulation > cyclin activities > cyclin (CYCL) (1):
AET6Gv20816100

Cell cycle organisation > cell cycle control > cyclin-dependent regulation > cyclin activities > cyclin (CYCT) (4):
AET2Gv20767300, AET4Gv20243400, AET4Gv20243700, AET5Gv20288100

Identifier: 13.1.1.1
Parent bin: Cell cycle organisation > cell cycle control > cyclin-dependent regulation
Child terms with annotated genes: Cell cycle organisation > cell cycle control > cyclin-dependent regulation > cyclin activities > cyclin (CYCA) (4); Cell cycle organisation > cell cycle control > cyclin-dependent regulation > cyclin activities > cyclin (CYL1) (1); Cell cycle organisation > cell cycle control > cyclin-dependent regulation > cyclin activities > cyclin (SDS) (2); Cell cycle organisation > cell cycle control > cyclin-dependent regulation > cyclin activities > cyclin (CYCB) (5); Cell cycle organisation > cell cycle control > cyclin-dependent regulation > cyclin activities > cyclin (CYCC) (2); Cell cycle organisation > cell cycle control > cyclin-dependent regulation > cyclin activities > cyclin (CYCD) (12); Cell cycle organisation > cell cycle control > cyclin-dependent regulation > cyclin activities > cyclin (CYCH) (1); Cell cycle organisation > cell cycle control > cyclin-dependent regulation > cyclin activities > cyclin (CYCJ) (1); Cell cycle organisation > cell cycle control > cyclin-dependent regulation > cyclin activities > cyclin (CYCP) (6); Cell cycle organisation > cell cycle control > cyclin-dependent regulation > cyclin activities > cyclin (CYCL) (1); Cell cycle organisation > cell cycle control > cyclin-dependent regulation > cyclin activities > cyclin (CYCT) (4)
